A KEGG organism pathway
Organism: Helicobacter felistomachi (Prokaryotes > Bacteria > Campylobacterota > Helicobacter)
Genes are placed on KEGG's reference pathway by orthology. The organism may not use every step.
Only part of this genome's gene assignments is listed here.

Genes
* secA (NHP21005_14750): preprotein translocase subunit SecA [K03070; EC 7.4.2.8]
* secE (NHP21005_07420): preprotein translocase subunit SecE [K03073]
* secF (NHP21005_00240): preprotein translocase subunit SecF [K03074]
* lspA (NHP21005_18500): signal peptidase II [K03101; EC 3.4.23.36]
* ffh (NHP21005_11720): signal recognition particle subunit SRP54 [K03106; EC 3.6.5.4]
* ftsY (NHP21005_18420): fused signal recognition particle receptor [K03110]
* tatA (NHP21005_02460): sec-independent protein translocase protein TatA [K03116]
* tatC (NHP21005_11030): sec-independent protein translocase protein TatC [K03118]
* yajC (NHP21005_00220): preprotein translocase subunit YajC [K03210]
* yidC (NHP21005_12960): YidC/Oxa1 family membrane protein insertase [K03217]

This pathway is Protein export - Helicobacter felistomachi.
KEGG pathway hfi03060
Class: Genetic Information Processing > Folding, sorting and degradation
